Mycolic acid biosynthesis in Mycobacterium ahvazicum

Class: Lipid metabolism. Proteins placed by automatic annotation (unreviewed entries).

Member: enoyl-[acyl-carrier-protein] reductase (NADH) (EC 1.3.1.9). Genes: MAAFP003_2234 (A0A2K4Y9W0)
  a 2,3-saturated acyl-[ACP] + NAD(+) = a (2E)-enoyl-[ACP] + NADH + H(+) [RHEA:10240]
  a 2,3-saturated acyl-CoA + NAD(+) = a (2E)-enoyl-CoA + NADH + H(+) [RHEA:18177]
Other members. Genes: MAAFP003_1056 (A0A2K4Y6H8), MAAFP003_3462 (A0A2K4YDB6), MAAFP003_3463 (A0A2K4YDC2)
